L-tryptophan biosynthesis in Paraphoma chrysanthemicola

Class: Amino-acid biosynthesis. Proteins placed by automatic annotation (unreviewed entries).

Sub-pathway: L-tryptophan from chorismate
Step 4 of 5: indole-3-glycerol-phosphate synthase (EC 4.1.1.48); phosphoribosylanthranilate isomerase (EC 5.3.1.24); anthranilate synthase (EC 4.1.3.27). Genes: FB567DRAFT_516450 (A0A8K0RFG8)
  1-(2-carboxyphenylamino)-1-deoxy-D-ribulose 5-phosphate + H(+) = (1S,2R)-1-C-(indol-3-yl)glycerol 3-phosphate + CO2 + H2O [RHEA:23476]
  N-(5-phospho-beta-D-ribosyl)anthranilate = 1-(2-carboxyphenylamino)-1-deoxy-D-ribulose 5-phosphate [RHEA:21540]
  chorismate + L-glutamine = anthranilate + pyruvate + L-glutamate + H(+) [RHEA:21732]
Step 5 of 5: tryptophan synthase (EC 4.2.1.20). Genes: FB567DRAFT_626238 (A0A8K0RD54)
  (1S,2R)-1-C-(indol-3-yl)glycerol 3-phosphate + L-serine = D-glyceraldehyde 3-phosphate + L-tryptophan + H2O [RHEA:10532]

Not placed at a step:
Other members. Genes: FB567DRAFT_558895 (A0A8K0RE77)
